Galactose metabolism in Mangrovihabitans endophyticus

Class: Carbohydrate metabolism. Proteins placed by automatic annotation (unreviewed entries).

Member: galactokinase (EC 2.7.1.6). Genes: galK (GCM10012284_17700, A0A8J3BYW7)
  alpha-D-galactose + ATP = alpha-D-galactose 1-phosphate + ADP + H(+) [RHEA:13553]
Member: UDP-glucose--hexose-1-phosphate uridylyltransferase (EC 2.7.7.12). Genes: galT (GCM10012284_27370, A0A8J3C095)
  alpha-D-galactose 1-phosphate + UDP-alpha-D-glucose = alpha-D-glucose 1-phosphate + UDP-alpha-D-galactose [RHEA:13989]
Member: UDP-glucose 4-epimerase (EC 5.1.3.2). Genes: galE (GCM10012284_17710, A0A8J3BWC5), galE (GCM10012284_14130, A0A8J3BXW0)
  UDP-alpha-D-glucose = UDP-alpha-D-galactose [RHEA:22168]
